Vitamin B6 metabolism - Mirounga leonina (Southern elephant seal)
KEGG pathway mlx00750
Organism: Mirounga leonina (Southern elephant seal) (Eukaryotes > Animals > Mammals > Carnivora)
Genes are placed on KEGG's reference pathway by orthology. The organism may not use every step.
Class: Metabolism > Metabolism of cofactors and vitamins

[Reactions]
  2-Oxo-3-hydroxy-4-phosphobutanoate <=> O-Phospho-4-hydroxy-L-threonine. O-Phospho-4-hydroxy-L-threonine + 2-Oxoglutarate <=> 2-Oxo-3-hydroxy-4-phosphobutanoate + L-Glutamate (R05085, EC 2.6.1.52). Catalysed by phosphoserine aminotransferase: 118026262.
  Pyridoxine phosphate => Pyridoxal phosphate. Pyridoxine phosphate + Oxygen <=> Hydrogen peroxide + Pyridoxal phosphate (R00278, EC 1.4.3.5). Catalysed by pyridoxamine 5'-phosphate oxidase: PNPO (118024812).
  Pyridoxal => Pyridoxal phosphate. ATP + Pyridoxal <=> ADP + Pyridoxal phosphate (R00174, EC 2.7.1.35). Catalysed by pyridoxine kinase: PDXK (118026964).
  Pyridoxal phosphate => Pyridoxal. Pyridoxal phosphate + H2O <=> Pyridoxal + Orthophosphate (R00173, EC 3.1.3.74). Catalysed by pyridoxal phosphatase: PDXP (117998704); pyridoxal phosphate phosphatase PHOSPHO2: PHOSPHO2 (118012349).
  Pyridoxal => 4-Pyridoxate. Pyridoxal + Oxygen + H2O <=> 4-Pyridoxate + Hydrogen peroxide (R01709, EC 1.2.3.1). Catalysed by aldehyde oxidase: 118012164, 118012656, 118012657.
  Pyridoxine <=> Pyridoxal. Pyridoxine + Oxygen <=> Pyridoxal + Hydrogen peroxide (R01711, EC 1.4.3.5). Catalysed by pyridoxamine 5'-phosphate oxidase: PNPO.
  Pyridoxine => Pyridoxine phosphate. ATP + Pyridoxine <=> ADP + Pyridoxine phosphate (R01909, EC 2.7.1.35). Catalysed by pyridoxine kinase: PDXK.
  Pyridoxine phosphate => Pyridoxine. Pyridoxine + Orthophosphate <=> Pyridoxine phosphate + H2O (R01911, EC 3.1.3.74). Catalysed by pyridoxal phosphatase: PDXP; pyridoxal phosphate phosphatase PHOSPHO2: PHOSPHO2.
  Pyridoxamine phosphate => Pyridoxal phosphate. Pyridoxamine phosphate + H2O + Oxygen <=> Pyridoxal phosphate + Ammonia + Hydrogen peroxide (R00277, EC 1.4.3.5). Catalysed by pyridoxamine 5'-phosphate oxidase: PNPO.
  Pyridoxamine <=> Pyridoxal. Pyridoxamine + H2O + Oxygen <=> Pyridoxal + Ammonia + Hydrogen peroxide (R01710, EC 1.4.3.5). Catalysed by pyridoxamine 5'-phosphate oxidase: PNPO.
  Pyridoxamine => Pyridoxamine phosphate. ATP + Pyridoxamine <=> ADP + Pyridoxamine phosphate (R02493, EC 2.7.1.35). Catalysed by pyridoxine kinase: PDXK.
  Pyridoxamine phosphate => Pyridoxamine. Pyridoxamine + Orthophosphate <=> Pyridoxamine phosphate + H2O (R02494, EC 3.1.3.74). Catalysed by pyridoxal phosphatase: PDXP; pyridoxal phosphate phosphatase PHOSPHO2: PHOSPHO2.
